Pathway: Sulfur relay system - Mycobacterium heckeshornense
KEGG pathway mhek04122
Organism: Mycobacterium heckeshornense (Prokaryotes > Bacteria > Actinomycetota > Mycobacterium)
Derived from the reference map by orthology, which does not show that the pathway is active here.
Class: Genetic Information Processing > Folding, sorting and degradation

[Interactions and regulation (reference wiring, genes placed by orthology)]
  iscS activates cysA3/sseB/sseA.
  moaD2/JMUB5695_01731 [moaD] binds moeZ.
  moaD2/JMUB5695_01731 [moaD] activates moaE2.
  iscS activates moeZ.
  iscS activates thiI.

[Genes]
  iscS (JMUB5695_03404): IscS-like cysteine desulfurase [K04487; EC 2.8.1.7]
  cysA3 (JMUB5695_00649): thiosulfate sulfurtransferase [K01011; EC 2.8.1.1, 2.8.1.2]
  sseB (JMUB5695_02350): putative thiosulfate sulfurtransferase SseB [K01011; EC 2.8.1.1, 2.8.1.2]
  sseA (JMUB5695_03689): putative thiosulfate sulfurtransferase SseA [K01011; EC 2.8.1.1, 2.8.1.2]
  mnmA (JMUB5695_03403): tRNA-specific 2-thiouridylase MnmA [K00566; EC 2.8.1.13]
  moaE2 (JMUB5695_01084): molybdopterin synthase catalytic subunit 2 [K03635; EC 2.8.1.12]
  moaA2 (JMUB5695_01087): GTP 3',8-cyclase 2 [K03639; EC 4.1.99.22]
  moaD2 (JMUB5695_01086): molybdopterin synthase sulfur carrier subunit [K03636]
  JMUB5695_01731: putative thiamineS [K03636]
  moeZ (JMUB5695_03589): putative adenylyltransferase/sulfurtransferase MoeZ [K21147; EC 2.7.7.80, 2.7.7.-, 2.8.1.11, 2.8.1.-]
  moaC2 (JMUB5695_01082): cyclic pyranopterin monophosphate synthase accessory protein 2 [K03637; EC 4.6.1.17]
  thiI (JMUB5695_03501): putative tRNA sulfurtransferase [K03151; EC 2.8.1.4]
  thiS (JMUB5695_04281): thiamine biosynthesis protein ThiS [K03154]
  cysM (JMUB5695_01732): O-phosphoserine sulfhydrylase [K21148; EC 2.5.1.113]
  mec (JMUB5695_01730): CysO-cysteine peptidase [K21140; EC 3.13.1.6]
